# Protein biosynthesis > organelle machinery > mitochondrial ribosome > large ribosomal subunit proteome > component mtRPL18

Organism: Davidia involucrata
Source: MapMan bin assignment (PLAZA 5.0)

Genes assigned to this bin (2):
- Dinv40349
- Dinv30825

Identifier: 17.7.1.1.17
Parent bin: Protein biosynthesis > organelle machinery > mitochondrial ribosome > large ribosomal subunit proteome
